Protein biosynthesis > organelle machinery > mitochondrial ribosome > large ribosomal subunit proteome > component mtRPL28
Daucus carota, MapMan bin assignment (PLAZA 5.0)

Identifier: 17.7.1.1.25
Parent bin: Protein biosynthesis > organelle machinery > mitochondrial ribosome > large ribosomal subunit proteome

Genes assigned to this bin (1):
- DCAR_007697
